A KEGG organism pathway
Organism: Pseudozyma flocculosa (Eukaryotes > Fungi > Basidiomycetes > Ustilaginomycetes)
Projected from a reference pathway through KEGG orthologs, so not all of it need apply to this organism.

## Reaction sequence 1
Step 1: L-Glutamate => N-Acetyl-L-glutamate. Acetyl-CoA + L-Glutamate <=> CoA + N-Acetyl-L-glutamate (R00259, EC 2.3.1.1). Catalysed by amino-acid N-acetyltransferase: PFL1_06879; glutamate N-acetyltransferase / amino-acid N-acetyltransferase: PFL1_03848.
Step 2: N-Acetyl-L-glutamate => N-Acetyl-L-glutamate 5-phosphate. ATP + N-Acetyl-L-glutamate <=> ADP + N-Acetyl-L-glutamate 5-phosphate (R02649, EC 2.7.2.8). Catalysed by N-acetyl-gamma-glutamyl-phosphate reductase / acetylglutamate kinase: PFL1_04956.
Step 3: N-Acetyl-L-glutamate 5-phosphate => N-Acetyl-L-glutamate 5-semialdehyde. N-Acetyl-L-glutamate 5-semialdehyde + Orthophosphate + NADP+ <=> N-Acetyl-L-glutamate 5-phosphate + NADPH + H+ (R03443, EC 1.2.1.38). Catalysed by N-acetyl-gamma-glutamyl-phosphate reductase / acetylglutamate kinase: PFL1_04956.
Step 4: N-Acetyl-L-glutamate 5-semialdehyde => N-Acetylornithine. N-Acetylornithine + 2-Oxoglutarate <=> N-Acetyl-L-glutamate 5-semialdehyde + L-Glutamate (R02283, EC 2.6.1.11). Catalysed by acetylornithine aminotransferase: PFL1_04734.
Step 5: N-Acetylornithine <=> L-Ornithine. N-Acetylornithine + L-Glutamate <=> L-Ornithine + N-Acetyl-L-glutamate (R02282, EC 2.3.1.35). Catalysed by glutamate N-acetyltransferase / amino-acid N-acetyltransferase: PFL1_03848.

## Reaction sequence 2
Step 1: Carbamoyl phosphate + L-Ornithine => L-Citrulline. Carbamoyl phosphate + L-Ornithine <=> Orthophosphate + L-Citrulline (R01398, EC 2.1.3.3). Catalysed by ornithine carbamoyltransferase: PFL1_02564.
Step 2: L-Citrulline + L-Aspartate => N-(L-Arginino)succinate. ATP + L-Citrulline + L-Aspartate <=> AMP + Diphosphate + N-(L-Arginino)succinate (R01954, EC 6.3.4.5). Catalysed by argininosuccinate synthase: PFL1_04297.
Step 3: N-(L-Arginino)succinate => L-Arginine + Fumarate. N-(L-Arginino)succinate <=> Fumarate + L-Arginine (R01086, EC 4.3.2.1). Catalysed by argininosuccinate lyase: PFL1_03759.

## Reaction sequence 3 (genes listed for only part of it)
Step 1: Ammonia => L-Glutamine. ATP + L-Glutamate + Ammonia <=> ADP + Orthophosphate + L-Glutamine (R00253, EC 6.3.1.2). Catalysed by glutamine synthetase: PFL1_02251, PFL1_00680.
Step 2: L-Glutamine => Carbamoyl phosphate. 2 ATP + L-Glutamine + HCO3- + H2O <=> 2 ADP + Orthophosphate + L-Glutamate + Carbamoyl phosphate (R00575, EC 6.3.5.5). Catalysed by carbamoyl-phosphate synthase large subunit: PFL1_06642; carbamoyl-phosphate synthase small subunit: PFL1_03218; carbamoyl-phosphate synthase / aspartate carbamoyltransferase: PFL1_02607.
Step 3: Carbamoyl phosphate => L-Citrulline. Reaction R01398 (PFL1_02564), as in step 1 of reaction sequence 2.
Step 4: L-Citrulline => N-(L-Arginino)succinate. Reaction R01954 (PFL1_04297), as in step 2 of reaction sequence 2.
Step 5: N-(L-Arginino)succinate => L-Arginine. Reaction R01086 (PFL1_03759), as in step 3 of reaction sequence 2.
Step 6: L-Arginine => CO2 + Ammonia. Reaction R13308. No gene is listed for this step.

## Further reactions
L-Arginine => L-Ornithine + Urea. L-Arginine + H2O <=> L-Ornithine + Urea (R00551, EC 3.5.3.1). Catalysed by arginase: PFL1_02873.
L-Glutamate <=> Ammonia. L-Glutamate + NAD+ + H2O <=> 2-Oxoglutarate + Ammonia + NADH + H+ (R00243, EC 1.4.1.2). Catalysed by glutamate dehydrogenase: PFL1_06253.
L-Glutamate <=> Ammonia. L-Glutamate + NADP+ + H2O <=> 2-Oxoglutarate + Ammonia + NADPH + H+ (R00248, EC 1.4.1.4). Catalysed by glutamate dehydrogenase (NADP+): PFL1_03902.
L-Glutamine => Ammonia. L-Glutamine + H2O <=> L-Glutamate + Ammonia (R00256, EC 6.3.5.5). Catalysed by carbamoyl-phosphate synthase large subunit: PFL1_06642; carbamoyl-phosphate synthase small subunit: PFL1_03218; carbamoyl-phosphate synthase / aspartate carbamoyltransferase: PFL1_02607.
Urea <=> Urea-1-carboxylate. ATP + Urea + HCO3- <=> ADP + Orthophosphate + Urea-1-carboxylate (R00774, EC 6.3.4.6). Catalysed by urea/guanidine carboxylase: PFL1_01935.
Urea => Ammonia + HCO3-. Urea + 2 H2O <=> HCO3- + 2 Ammonia (R13420, EC 3.5.1.5). Catalysed by urease: PFL1_02059.
2-Oxoglutarate => L-Glutamate. L-Alanine + 2-Oxoglutarate <=> Pyruvate + L-Glutamate (R00258, EC 2.6.1.2). Catalysed by alanine transaminase: PFL1_01174.
2-Oxoglutarate => L-Glutamate. L-Aspartate + 2-Oxoglutarate <=> Oxaloacetate + L-Glutamate (R00355, EC 2.6.1.1). Catalysed by aspartate aminotransferase, cytoplasmic: PFL1_01419, PFL1_03508; aspartate aminotransferase, mitochondrial: PFL1_03411.

This pathway is Arginine biosynthesis - Pseudozyma flocculosa.
KEGG pathway pfp00220
Class: Metabolism > Amino acid metabolism

## Modules complete in this genome
Ornithine biosynthesis, glutamate => ornithine (M00028)
Arginine biosynthesis, ornithine => arginine (M00844)
